# Mtatp6
Organism: Mus musculus (translated from human by orthology)
Identifier: P00848
Protein name: ATP synthase F(0) complex subunit a

Regulation collected from pathway and interaction resources:
- Signalling regulators without a cited paper, each activates Mtatp6: Ptcd1 [Wang]
- Usf2 (Upstream stimulatory factor 2) induces transcription of Mtatp6 [NTNU.Curated; PMID 9840809]
- Yy1 (Transcriptional repressor protein YY1) induces transcription of Mtatp6 [NTNU.Curated; PMID 9840809]